FoF1-type ATP synthase in Desulfurobacterium thermolithotrophum DSM 11699

Genome GCF_000191045.1 (Aquificota); 9 of 12 orthologous groups present.

- AtpA, FoF1-type ATP synthase, alpha subunit (COG0056; EC 7.1.2.2): DESTER_RS06410 (WP_148223782.1, 502 aa)
- AtpD, FoF1-type ATP synthase, beta subunit (COG0055; EC 7.1.2.2): DESTER_RS06420 (WP_013638840.1, 481 aa)
- AtpG, FoF1-type ATP synthase, gamma subunit (COG0224; EC 7.1.2.2): DESTER_RS06415 (WP_013638839.1, 286 aa)
- AtpH, FoF1-type ATP synthase, delta subunit (COG0712; EC 7.1.2.2): DESTER_RS06405 (WP_013638837.1, 177 aa)
- AtpC, FoF1-type ATP synthase, epsilon subunit (COG0355; EC 7.1.2.2): DESTER_RS06425 (WP_013638841.1, 141 aa)
- AtpB, FoF1-type ATP synthase, membrane subunit a (COG0356; EC 7.1.2.2): DESTER_RS07200 (WP_013638989.1, 223 aa)
- AtpF, FoF1-type ATP synthase, membrane subunit b or b' (COG0711; EC 7.1.2.2): DESTER_RS06395 (WP_013638835.1, 146 aa), DESTER_RS06400 (WP_013638836.1, 157 aa)
- AtpE, FoF1-type ATP synthase, membrane subunit c/Archaeal/vacuolar-type H+-ATPase, subunit K (COG0636; EC 7.1.2.2): DESTER_RS07195 (WP_013638988.1, 113 aa)
- AtpZ, FoF1-type ATP synthase AtpZ/Atp1/AtpQ subunit, putative Ca2+/Mg2+ transporter (COG5336; EC 7.1.2.2): DESTER_RS07210 (WP_013638991.1, 69 aa)
Not found in this genome: AtpI (COG3312), Atp1 (COG5756), AtpR (COG5757)
